Organism: Mus musculus (translated from human by orthology)
Evidence: text mining, prediction, high-throughput screens or automatic expansion of pathway diagrams; not curated as such by hand

Text-mined or predicted regulation:
1. Transcription factors without a cited paper, each regulates transcription of [this gene product]: Ctcf, Esr1, Foxa1, Gata3, Tal1, Tfap2c, Vdr [PAZAR, DoRothEA confidence D]

Target: Noxred1
Identifier: Q9D3S5
Protein name: NADP-dependent oxidoreductase domain-containing protein 1